# Lipid metabolism > lipid trafficking > endoplasmic reticulum-plastid lipid transfer > lipid trafficking cofactor (TGD4)

Organism: Arabidopsis thaliana
Source: MapMan bin assignment (MapMan store resource 532)

Genes assigned to this bin (1):
- PDE320 (pigment defective 320)

Identifier: 5.7.3.3
Parent bin: Lipid metabolism > lipid trafficking > endoplasmic reticulum-plastid lipid transfer
